Tetrapisispora_phaffii (Yeast-Species-GEMs, models): Pentose phosphate pathway
Organism: Tetrapisispora phaffii
20 reactions and 25 genes.

1. D-fructose 1-phosphate D-glyceraldehyde-3-phosphate-lyase (r_0322), EC 4.1.2.13
   D-fructose 1-phosphate ⇌ D-glyceraldehyde + dihydroxyacetone phosphate  (cytoplasm)
   Genes: FBA1

2. fructose-bisphosphate aldolase (r_0450), EC 4.1.2.13
   D-fructose 1,6-bisphosphate ⇌ dihydroxyacetone phosphate + glyceraldehyde 3-phosphate  (cytoplasm)
   Genes: FBA1

3. sedoheptulose 1,7-bisphosphate D-glyceraldehyde-3-phosphate-lyase (r_0990), EC 4.1.2.13
   sedoheptulose 1,7-bisphosphate ⇌ D-erythrose 4-phosphate + dihydroxyacetone phosphate  (cytoplasm)
   Genes: FBA1

4. transaldolase (r_1048), EC 2.2.1.2
   glyceraldehyde 3-phosphate + sedoheptulose 7-phosphate ⇌ D-erythrose 4-phosphate + D-fructose 6-phosphate  (cytoplasm)
   Genes: NQM1 or TAL1

5. transketolase 2 (r_1050), EC 2.2.1.1
   D-erythrose 4-phosphate + D-xylulose 5-phosphate ⇌ D-fructose 6-phosphate + glyceraldehyde 3-phosphate  (cytoplasm)
   Genes: TKL2 or TKL1

6. glucose-6-phosphate isomerase (r_0467), EC 5.3.1.9
   D-glucose 6-phosphate ⇌ D-fructose 6-phosphate  (cytoplasm)
   Genes: PGI1

7. phosphofructokinase (r_0886), EC 2.7.1.11
   ATP + D-fructose 6-phosphate → ADP + D-fructose 1,6-bisphosphate + H+  (cytoplasm)
   Genes: PFK2 or (PFK1 and PFK2)

8. fructose-bisphosphatase (r_0449), EC 3.1.3.11
   D-fructose 1,6-bisphosphate + H2O → D-fructose 6-phosphate + phosphate  (cytoplasm)
   Genes: FBP1

9. transketolase 1 (r_1049), EC 2.2.1.1
   D-xylulose 5-phosphate + ribose-5-phosphate ⇌ glyceraldehyde 3-phosphate + sedoheptulose 7-phosphate  (cytoplasm)
   Genes: TKL2 or TKL1

10. phosphofructokinase (s7p) (r_0887), EC 2.7.1.11
   ATP + sedoheptulose 7-phosphate → ADP + H+ + sedoheptulose 1,7-bisphosphate  (cytoplasm)
   Genes: PFK2 or (PFK1 and PFK2)

11. deoxyribokinase (r_0332), EC 2.7.1.15
   2-deoxy-D-ribose + ATP → 2-deoxy-D-ribose 5-phosphate + ADP + H+  (cytoplasm)
   Genes: RBK1

12. glucose 6-phosphate dehydrogenase (r_0466), EC 1.1.1.49
   D-glucose 6-phosphate + NADP(+) → 6-O-phosphono-D-glucono-1,5-lactone + H+ + NADPH  (cytoplasm)
   Genes: ZWF1

13. 6-phosphogluconolactonase (r_0091), EC 3.1.1.31
   6-O-phosphono-D-glucono-1,5-lactone + H2O → 6-phospho-D-gluconate + H+  (cytoplasm)
   Genes: SOL4 or SOL3

14. phosphogluconate dehydrogenase (r_0889), EC 1.1.1.44
   6-phospho-D-gluconate + NADP(+) → CO2 + D-ribulose 5-phosphate + NADPH  (cytoplasm)
   Genes: GND2 or GND1

15. ribose-5-phosphate isomerase (r_0982), EC 5.3.1.6
   D-ribulose 5-phosphate ⇌ ribose-5-phosphate  (cytoplasm)
   Genes: RKI1

16. phosphopentomutase (r_0907), EC 5.4.2.2, 5.4.2.7
   alpha-D-ribose 1-phosphate(2-) ⇌ ribose-5-phosphate  (cytoplasm)
   Genes: PGM1 or PGM2 or PRM15

17. phosphoribosylpyrophosphate synthetase (r_0916), EC 2.7.6.1
   ATP + ribose-5-phosphate → AMP + H+ + PRPP  (cytoplasm)
   Genes: (PRS1 and PRS2) or (PRS1 and PRS3) or (PRS1 and PRS4) or (PRS2 and PRS5) or (PRS4 and PRS5)

18. ribulose 5-phosphate 3-epimerase (r_0984), EC 5.1.3.1
   D-ribulose 5-phosphate ⇌ D-xylulose 5-phosphate  (cytoplasm)
   Genes: RPE1

19. phosphoglucomutase (r_0888), EC 5.4.2.2
   D-glucose 6-phosphate ⇌ D-glucose 1-phosphate  (cytoplasm)
   Genes: PGM2 or PGM1

20. ribokinase (r_0969), EC 2.7.1.15
   ATP + D-ribose → ADP + H+ + ribose-5-phosphate  (cytoplasm)
   Genes: RBK1